# C5-Branched dibasic acid metabolism - Dictyoglomus turgidum
KEGG pathway dtu00660
Organism: Dictyoglomus turgidum (Prokaryotes > Bacteria > Dictyoglomota > Dictyoglomus)
Genes are placed on KEGG's reference pathway by orthology. The organism may not use every step.
Only part of this genome's gene assignments is listed here.
Class: Metabolism > Carbohydrate metabolism

Reactions
* (R)-2-Methylmalate <=> 2-Methylmaleate. (R)-2-Methylmalate <=> 2-Methylmaleate + H2O (R03896, EC 4.2.1.35). Catalysed by 3-isopropylmalate/(R)-2-methylmalate dehydratase large subunit: Dtur_1630.
* 2-Methylmaleate <=> D-erythro-3-Methylmalate. 2-Methylmaleate + H2O <=> D-erythro-3-Methylmalate (R03898, EC 4.2.1.35). Catalysed by 3-isopropylmalate/(R)-2-methylmalate dehydratase large subunit: Dtur_1630.
* D-erythro-3-Methylmalate <=> 2-Oxobutanoate. 2-Oxobutanoate + CO2 + NADH + H+ <=> D-erythro-3-Methylmalate + NAD+ (R00994, EC 1.1.1.85). Catalysed by 3-isopropylmalate dehydrogenase: Dtur_1193.
* Pyruvate => (S)-2-Acetolactate. (S)-2-Acetolactate + CO2 <=> 2 Pyruvate (R00226, EC 2.2.1.6). Catalysed by acetolactate synthase I/II/III large subunit: Dtur_1187; acetolactate synthase I/III small subunit: Dtur_1188.
* L-threo-3-Methylaspartate <=> L-Glutamate (R00262, EC 5.4.99.1). Catalysed by methylaspartate mutase sigma subunit: Dtur_1347; methylaspartate mutase epsilon subunit: Dtur_1345.
* L-threo-3-Methylaspartate => Mesaconate. L-threo-3-Methylaspartate <=> Mesaconate + Ammonia (R03696, EC 4.3.1.2). Catalysed by methylaspartate ammonia-lyase: Dtur_1344.
